Gardnerella sp. KA00747
=======================

Carbohydrate-active enzymes of this genome, by CAZy family (locus or protein name [GenBank protein]).
Taxonomy ID: 2749078
Lineage: cellular organisms; Bacteria; Bacillati; Actinomycetota; Actinomycetes; Bifidobacteriales; Bifidobacteriaceae; Gardnerella
Glycoside Hydrolases (GH) in 14 proteins; GlycosylTransferases (GT) in 13 proteins; Carbohydrate Esterases (CE) in 1 proteins; Carbohydrate-Binding Modules (CBM) in 8 proteins

GH13 (4): HXT56_05090 [XQS68526.1]; HXT56_06360 [XQS68746.1]; HXT56_01980 [XQS68001.1]; HXT56_05280 [XQS68558.1]
GH13+CBM25+CBM41+CBM41+CBM48+GH13 (1): HXT56_01985 (PulA) [XQS68002.1]
GH25 (1): HXT56_01430 [XQS67908.1]
GH25+CBM13+CBM13 (1): HXT56_04605 [XQS68891.1]
GH31 (1): HXT56_05060 [XQS68900.1]
GH33 (1): HXT56_05395 [XQS68578.1]
GH77 (2): HXT56_05115 (MalQ) [XQS68531.1]; HXT56_06655 (MalQ) [XQS68788.1]
GT2 (4): HXT56_02880 [XQS68155.1]; HXT56_04600 [XQS68447.1]; HXT56_04330 [XQS68884.1]; HXT56_04555 [XQS68438.1]
GT4 (2): HXT56_04560 [XQS68439.1]; HXT56_00725 [XQS67791.1]
GT28 (1): HXT56_04195 (MurG) [XQS68384.1]
GT35 (1): HXT56_05545 [XQS68602.1]
GT51 (2): HXT56_05005 [XQS68898.1]; HXT56_00175 [XQS67702.1]
GT119 (2): HXT56_04200 [XQS68880.1]; HXT56_05595 [XQS68611.1]
GTnc (1): HXT56_01885 (fragment) [XQS67984.1]
CE9 (1): HXT56_05385 (NagA) [XQS68576.1]
CBM48+GH13 (3): HXT56_02030 (GlgX) [XQS68010.1]; HXT56_05110 (PulA) [XQS68530.1]; HXT56_01925 (GlgB) [XQS67991.1]
CBM50 (1): HXT56_01815 [XQS67973.1]